Gluconeogenesis in Gordonia bronchialis DSM 43247

Class: Carbohydrate biosynthesis. Proteins placed by automatic annotation (unreviewed entries).

Member: phosphoenolpyruvate carboxykinase (GTP) (EC 4.1.1.32). Genes: pckG (Gbro_4475, D0L6P8)
  oxaloacetate + GTP = phosphoenolpyruvate + GDP + CO2 [RHEA:10388]
Member: fructose-bisphosphatase (EC 3.1.3.11). Genes: Gbro_1674 (D0L7T1)
  beta-D-fructose 1,6-bisphosphate + H2O = beta-D-fructose 6-phosphate + phosphate [RHEA:11064]
Member: glucose-6-phosphate isomerase (EC 5.3.1.9). Genes: pgi (Gbro_1334, D0L5U2)
  alpha-D-glucose 6-phosphate = beta-D-fructose 6-phosphate [RHEA:11816]
Member: triose-phosphate isomerase (EC 5.3.1.1). Genes: tpiA (Gbro_2365, D0LCT6)
  D-glyceraldehyde 3-phosphate = dihydroxyacetone phosphate [RHEA:18585]
